Organism: Mus musculus
Source: Rat Genome Database disease ontology annotations
Evidence codes: ISO sequence orthology

Genes annotated directly (4):
- Mlh1 (mutL homolog 1): ISO from OMIM; ISO from ClinVar PMID:08808596; ISO from ClinVar PMID:10037723; 5 more
- Msh6 (mutS homolog 6): ISO from ClinVar PMID:10508506; ISO from ClinVar PMID:10537275
- Msh2 (mutS homolog 2): ISO from ClinVar PMID:16929514
- Pms2: ISO from ClinVar PMID:10037723; ISO from ClinVar PMID:16199547

Disease: Mismatch Repair Cancer Syndrome 1
Identifier: DOID:9003892
Synonyms: brain tumor-polyposis syndrome 1; BTP1 syndrome; BTPS1; MMRCS1
Parent terms: is a mismatch repair cancer syndrome
